Organism: Labilibaculum manganireducens. Proteins placed by automatic annotation (unreviewed entries).

Sub-pathway: protoheme from protoporphyrin-IX
Step 1 of 1: protoporphyrin ferrochelatase (EC 4.98.1.1); coproporphyrin ferrochelatase (EC 4.99.1.9). Genes: hemH (BZG01_12000, A0A2N3I6Z3)
  heme b + 2 H(+) = protoporphyrin IX + Fe(2+) [RHEA:22584]
  Fe-coproporphyrin III + 2 H(+) = coproporphyrin III + Fe(2+) [RHEA:49572]

Pathway: protoheme biosynthesis (porphyrin-containing compound metabolism) in Labilibaculum manganireducens.
